Organism: Brassica rapa ssp. Pekinensis
Source: ChinesecabbageCyc enzyme list, placed on PMN pathways by enzyme name (computationally predicted pathway/genome database)

Steps:
1. H+ + 2 pyruvate => (S)-2-acetolactate + CO2 (EC 2.2.1.6)
   enzyme: acetolactate synthase, encoded by BRAA03G016890.3.5C, BRAA04G024020.3.5C, BRAA04G024050.3.5C, BRAA05G013050.3.5C, BRAA06G018900.3.5C, BRAA06G039760.3.5C, BRAA01G024570.3.5C, BRAA02G006470.3.5C
2. (S)-2-acetolactate + NADPH + H+ => (2R)-2,3-dihydroxy-3-methylbutanoate + NADP+ (EC 1.1.1.86)
   enzyme: (2R)-2,3-dihydroxy-3-methylbutanoate:NADP+ oxidoreductase (isomerizing), encoded by BRAA04G002910.3.5C, BRAA09G050720.3.5C, BRAA07G024270.3.5C
3. (2R)-2,3-dihydroxy-3-methylbutanoate => 3-methyl-2-oxobutanoate + H2O (EC 4.2.1.9)
   enzyme: 2,3-dihydroxy-isovalerate dehydratase, encoded by BRAA07G008990.3.5C, BRAA01G030720.3.5C
4. L-glutamate + 3-methyl-2-oxobutanoate <=> L-valine + 2-oxoglutarate (EC 2.6.1.42)
   no enzyme is linked to this step in the database
5. L-threonine => (Z)-2-aminobutenoate + H2O
   enzyme: threonine deaminase, encoded by BRAA03G034120.3.5C, BRAA05G037660.3.5C, BRAA01G041720.3.5C
6. (Z)-2-aminobutenoate => 2-iminobutanoate (spontaneous)
7. 2-iminobutanoate + H2O => 2-oxobutanoate + ammonium (EC 3.5.99.10; spontaneous)
   follows step 5
8. H+ + pyruvate + 2-oxobutanoate => (S)-2-aceto-2-hydroxybutanoate + CO2 (EC 2.2.1.6)
   no enzyme is linked to this step in the database
   follows step 5
9. H+ + (S)-2-aceto-2-hydroxybutanoate + NADPH => (R)-2,3-dihydroxy-3-methylpentanoate + NADP+ (EC 1.1.1.86)
   no enzyme is linked to this step in the database
10. (R)-2,3-dihydroxy-3-methylpentanoate => (3S)-3-methyl-2-oxopentanoate + H2O (EC 4.2.1.9)
   no enzyme is linked to this step in the database
11. L-glutamate + (3S)-3-methyl-2-oxopentanoate => L-isoleucine + 2-oxoglutarate (EC 2.6.1.42)
   no enzyme is linked to this step in the database

Genes (16): BRAA03G016890.3.5C, BRAA04G024020.3.5C, BRAA04G024050.3.5C, BRAA05G013050.3.5C, BRAA06G018900.3.5C, BRAA06G039760.3.5C, BRAA01G024570.3.5C, BRAA02G006470.3.5C, BRAA04G002910.3.5C, BRAA09G050720.3.5C, BRAA07G024270.3.5C, BRAA07G008990.3.5C, BRAA01G030720.3.5C, BRAA03G034120.3.5C, BRAA05G037660.3.5C, BRAA01G041720.3.5C

This is the pathway superpathway of isoleucine and valine biosynthesis

Identifier: ILE-VAL-PWY
Pathway class: Amino acid families
Sub-pathways: L-isoleucine biosynthesis I (from threonine); L-valine biosynthesis
Evidence in the reference record: computational
